# RNA processing > pre-mRNA splicing > spliceosome-associated non-snRNP MOS4-associated complex (MAC) > associated components > component Bud31

Organism: Brachypodium distachyon
Source: MapMan bin assignment (PLAZA 5.0)

Genes assigned to this bin (3):
- LOC100827472 (protein BUD31 homolog 2)
- LOC100837552 (protein BUD31 homolog 1)
- LOC100845740 (protein BUD31 homolog 3)

Identifier: 16.2.5.2.9
Parent bin: RNA processing > pre-mRNA splicing > spliceosome-associated non-snRNP MOS4-associated complex (MAC) > associated components
